One subsystem of KBase model GCF_000016785.1, a genome-scale metabolic model of Thermotoga petrophila RKU-1: 14 reactions and 12 genes.
The model file names no subsystems; reactions are grouped by the subsystem or pathway that their identifiers have in BiGG, VMH, KEGG or MetaCyc, so a group may be only a fragment of its pathway.

- H2O + Nicotinamide ribonucleotide => Phosphate + N-Ribosylnicotinamide in the cytosol. Nicotinamide ribonucleotide phosphohydrolase (EC 3.1.3.5), encoded by TPET_RS04695.
- Phosphate + N-Ribosylnicotinamide <=> H+ + Nicotinamide + Ribose 1-phosphate in the cytosol. N-Ribosylnicotinamide:orthophosphate ribosyltransferase (EC 2.4.2.1), encoded by TPET_RS05250 and TPET_RS06085.
- H2O + Nicotinamide => NH3 + Niacin in the cytosol. Nicotinamide amidohydrolase (EC 3.5.1.19, 3.5.1.4), encoded by TPET_RS02250.
- Phosphate + Nicotinate D-ribonucleoside <=> H+ + Niacin + Ribose 1-phosphate in the cytosol. Nicotinate D-ribonucleoside:orthophosphate ribosyltransferase (EC 2.4.2.1), encoded by TPET_RS05250 and TPET_RS06085.
- PPi + Nicotinate ribonucleotide <=> PRPP + Niacin in the cytosol. Nicotinate D-ribonucleotide:diphosphate phosphoribosyltransferase (EC 2.4.2.11), encoded by TPET_RS02255.
- H+ + PRPP + Quinolinate => CO2 + PPi + Nicotinate ribonucleotide in the cytosol. Nicotinate-nucleotide:pyrophosphate phosphoribosyltransferase (carboxylating) (EC 2.4.2.19), encoded by TPET_RS05835.
- H2O + Nicotinate ribonucleotide => Phosphate + Nicotinate D-ribonucleoside in the cytosol. Nicotinate D-ribonucleotide phosphohydrolase (EC 3.1.3.5), encoded by TPET_RS04695.
- ATP + Nicotinate ribonucleotide <=> PPi + Deamido-NAD in the cytosol. ATP:nicotinamide-nucleotide adenylyltransferase (EC 2.7.7.1, 2.7.7.18), encoded by TPET_RS04235.
- H2O + ATP + L-Glutamine + Deamido-NAD => NAD + PPi + AMP + L-Glutamate + 2 H+ in the cytosol. Deamido-NAD+:L-glutamine amido-ligase (AMP-forming) (EC 6.3.5.1), encoded by TPET_RS07765.
- ATP + NH3 + Deamido-NAD => NAD + PPi + AMP + 2 H+ in the cytosol. deamido-NAD+:ammonia ligase (AMP-forming) (EC 6.3.1.5, 6.3.5.1), encoded by TPET_RS07765 and TPET_RS01435.
- NAD + L-Aspartate => NADH + 2 H+ + Iminoaspartate in the cytosol. L-aspartate:NAD+ oxidoreductase (deaminating) (EC 1.4.1.21), encoded by TPET_RS05845.
- Glycerone-phosphate + Iminoaspartate => 2 H2O + Phosphate + Quinolinate in the cytosol. glycerone phosphate:iminosuccinate alkyltransferase (cyclizing) (EC 2.5.1.72), encoded by TPET_RS05840.
- NADP + L-Aspartate => NADPH + 2 H+ + Iminoaspartate in the cytosol. L-aspartate:NADP+ oxidoreductase (deaminating) (EC 1.4.1.21), encoded by TPET_RS05845.
- ATP + NAD <=> NADP + ADP + H+ in the cytosol. ATP:NAD+ 2'-phosphotransferase (EC 2.7.1.23), encoded by TPET_RS05230.

Subsystem: Nicotinate and nicotinamide metabolism